PAM16: predicted functional interactions
Reactome functional interaction network. Organism: Homo sapiens.

PAM16 has a predicted functional interaction (classifier score) with DNAJC15 (0.96), MTX1 (0.92), MTX2 (0.90), TIMM13 (0.92), TIMM8A (0.94), TIMM9 (0.90), TOMM40 (0.89).